# Protein biosynthesis > ribosome biogenesis > large ribosomal subunit (LSU) > LSU proteome > component RPL11

Organism: Brachypodium distachyon
Source: MapMan bin assignment (PLAZA 5.0)

Genes assigned to this bin (3):
- LOC100822639 (60S ribosomal protein L11)
- LOC100829607 (60S ribosomal protein L11)
- LOC100843642 (60S ribosomal protein L11)

Identifier: 17.1.2.1.11
Parent bin: Protein biosynthesis > ribosome biogenesis > large ribosomal subunit (LSU) > LSU proteome
